# Protein translocation > endoplasmic reticulum > co-translational insertion system > accessory component Sec63

Organism: Zea mays
Source: MapMan bin assignment (PLAZA 5.0)

Genes assigned to this bin (2):
- LOC103641549 (dnaJ protein ERDJ2)
- LOC100384319 (DnaJ protein ERDJ2A)

Identifier: 23.3.1.5
Parent bin: Protein translocation > endoplasmic reticulum > co-translational insertion system
